Pathway: Arginine biosynthesis - Paraphotobacterium marinum
KEGG pathway pmai00220
Organism: Paraphotobacterium marinum (Prokaryotes > Bacteria > other Gammaproteobacteria > Paraphotobacterium)
Derived from the reference map by orthology, which does not show that the pathway is active here.
Class: Metabolism > Amino acid metabolism

Ornithine biosynthesis, glutamate => ornithine (module M00028, complete in this genome):
Step 1: L-Glutamate => N-Acetyl-L-glutamate. Acetyl-CoA + L-Glutamate <=> CoA + N-Acetyl-L-glutamate (R00259, EC 2.3.1.1). Catalysed by argininosuccinate lyase / amino-acid N-acetyltransferase: argH (CF386_08335).
Step 2: N-Acetyl-L-glutamate => N-Acetyl-L-glutamate 5-phosphate. ATP + N-Acetyl-L-glutamate <=> ADP + N-Acetyl-L-glutamate 5-phosphate (R02649, EC 2.7.2.8). Catalysed by acetylglutamate kinase: argB (CF386_08320).
Step 3: N-Acetyl-L-glutamate 5-phosphate => N-Acetyl-L-glutamate 5-semialdehyde. N-Acetyl-L-glutamate 5-semialdehyde + Orthophosphate + NADP+ <=> N-Acetyl-L-glutamate 5-phosphate + NADPH + H+ (R03443, EC 1.2.1.38). Catalysed by N-acetyl-gamma-glutamyl-phosphate reductase: CF386_08315.
Step 4: N-Acetyl-L-glutamate 5-semialdehyde => N-Acetylornithine. N-Acetylornithine + 2-Oxoglutarate <=> N-Acetyl-L-glutamate 5-semialdehyde + L-Glutamate (R02283, EC 2.6.1.11). Catalysed by acetylornithine/N-succinyldiaminopimelate aminotransferase: CF386_02620.
Step 5: N-Acetylornithine => L-Ornithine. N-Acetylornithine + H2O <=> Acetate + L-Ornithine (R00669, EC 3.5.1.16). Catalysed by acetylornithine deacetylase: CF386_08310.

Arginine biosynthesis, ornithine => arginine (module M00844, complete in this genome):
Step 1: Carbamoyl phosphate + L-Ornithine => L-Citrulline. Carbamoyl phosphate + L-Ornithine <=> Orthophosphate + L-Citrulline (R01398, EC 2.1.3.3). Catalysed by ornithine carbamoyltransferase: CF386_08325.
Step 2: L-Citrulline + L-Aspartate => N-(L-Arginino)succinate. ATP + L-Citrulline + L-Aspartate <=> AMP + Diphosphate + N-(L-Arginino)succinate (R01954, EC 6.3.4.5). Catalysed by argininosuccinate synthase: CF386_08330.
Step 3: N-(L-Arginino)succinate => L-Arginine + Fumarate. N-(L-Arginino)succinate <=> Fumarate + L-Arginine (R01086, EC 4.3.2.1). Catalysed by argininosuccinate lyase / amino-acid N-acetyltransferase: argH.

Ornithine-ammonia cycle (module M00978, partly present):
Step 1: Ammonia => L-Glutamine. ATP + L-Glutamate + Ammonia <=> ADP + Orthophosphate + L-Glutamine (R00253, EC 6.3.1.2). Catalysed by glutamine synthetase: glnA (CF386_03630).
Step 2: L-Glutamine => Carbamoyl phosphate. 2 ATP + L-Glutamine + HCO3- + H2O <=> 2 ADP + Orthophosphate + L-Glutamate + Carbamoyl phosphate (R00575, EC 6.3.5.5). Catalysed by carbamoyl-phosphate synthase large subunit: carB (CF386_04770).
Step 3: Carbamoyl phosphate => L-Citrulline. Reaction R01398 (CF386_08325), as in step 1 of module M00844.
Step 4: L-Citrulline => N-(L-Arginino)succinate. Reaction R01954 (CF386_08330), as in step 2 of module M00844.
Step 5: N-(L-Arginino)succinate => L-Arginine. Reaction R01086 (argH), as in step 3 of module M00844.
Step 6: L-Arginine => CO2 + Ammonia. Reaction R13308. No gene is listed for this step.

Further reactions:
  N-Acetyl-L-citrulline => L-Citrulline. N-Acetyl-L-citrulline + H2O <=> Acetate + L-Citrulline (R09107, EC 3.5.1.16). Catalysed by acetylornithine deacetylase: CF386_08310.
  L-Glutamate <=> Ammonia. L-Glutamate + NAD+ + H2O <=> 2-Oxoglutarate + Ammonia + NADH + H+ (R00243, EC 1.4.1.2). Catalysed by glutamate dehydrogenase: CF386_06930.
  L-Glutamine => Ammonia. L-Glutamine + H2O <=> L-Glutamate + Ammonia (R00256, EC 6.3.5.5). Catalysed by carbamoyl-phosphate synthase large subunit: carB.
  2-Oxoglutarate => L-Glutamate. L-Alanine + 2-Oxoglutarate <=> Pyruvate + L-Glutamate (R00258, EC 2.6.1.2). Catalysed by alanine-synthesizing transaminase: CF386_00810.

Modules complete in this genome:
  Ornithine biosynthesis, glutamate => ornithine (M00028)
  Arginine biosynthesis, ornithine => arginine (M00844)
